L-phenylalanine biosynthesis in Streptomyces lonarensis

Class: Amino-acid biosynthesis. Proteins placed by automatic annotation (unreviewed entries).

Sub-pathway: phenylpyruvate from prephenate
Step 1 of 1: prephenate dehydratase (EC 4.2.1.51). Genes: pheA (HCN56_16595, A0A7X6D2U7)
  prephenate + H(+) = 3-phenylpyruvate + CO2 + H2O [RHEA:21648]
